Alpha-ribazole biosynthesis in Microlunatus sagamiharensis

Class: Nucleoside biosynthesis. Proteins placed by automatic annotation (unreviewed entries).

Sub-pathway: alpha-ribazole from 5,6-dimethylbenzimidazole
Step 1 of 2: nicotinate-nucleotide--dimethylbenzimidazole phosphoribosyltransferase (EC 2.4.2.21). Genes: cobT (SAMN04488544_3444, A0A1H2N761)
  5,6-dimethylbenzimidazole + nicotinate beta-D-ribonucleotide = alpha-ribazole 5'-phosphate + nicotinate + H(+) [RHEA:11196]
